Arginine and proline metabolism - Candidatus Thiothrix putei
KEGG pathway tput00330
Organism: Candidatus Thiothrix putei (Prokaryotes > Bacteria > other Gammaproteobacteria > Thiothrix)
Derived from the reference map by orthology, which does not show that the pathway is active here.
Only part of this genome's gene assignments is listed here.
Class: Metabolism > Amino acid metabolism

Proline biosynthesis, glutamate => proline (module M00015, complete in this genome)
(1) L-Glutamate => L-Glutamyl 5-phosphate. ATP + L-Glutamate <=> ADP + L-Glutamyl 5-phosphate (R00239, EC 2.7.2.11). Catalysed by glutamate 5-kinase: proB (QJT81_01500).
(2) L-Glutamyl 5-phosphate => L-Glutamate 5-semialdehyde. Reaction R03313.
(3) L-Glutamate 5-semialdehyde <=> (S)-1-Pyrroline-5-carboxylate. L-Glutamate 5-semialdehyde <=> (S)-1-Pyrroline-5-carboxylate + H2O (R03314). Non-enzymatic.
(4) (S)-1-Pyrroline-5-carboxylate <=> L-Proline. L-Proline + NADP+ <=> (S)-1-Pyrroline-5-carboxylate + NADPH + H+ (R01251, EC 1.5.1.2). Catalysed by pyrroline-5-carboxylate reductase: proC (QJT81_03195).

Polyamine biosynthesis, arginine => agmatine => putrescine => spermidine (module M00133, partly present)
(1) L-Arginine => Agmatine. L-Arginine <=> Agmatine + CO2 (R00566, EC 4.1.1.19). Catalysed by arginine decarboxylase: speA (QJT81_03680).
(2) Agmatine => Putrescine. Reaction R01157.
(3) New starting compound: S-Adenosyl-L-methionine => S-Adenosylmethioninamine. S-Adenosyl-L-methionine + H+ <=> S-Adenosylmethioninamine + CO2 (R00178, EC 4.1.1.50). Catalysed by S-adenosylmethionine decarboxylase: speD (QJT81_01435).
(4) S-Adenosylmethioninamine + Putrescine => Spermidine. S-Adenosylmethioninamine + Putrescine <=> 5'-Methylthioadenosine + Spermidine (R01920, EC 2.5.1.16). Catalysed by spermidine synthase: speE (QJT81_00675).

Further reactions
(S)-1-Pyrroline-5-carboxylate <=> L-Proline. L-Proline + NAD+ <=> (S)-1-Pyrroline-5-carboxylate + NADH + H+ (R01248, EC 1.5.1.2). Catalysed by pyrroline-5-carboxylate reductase: proC.
L-1-Pyrroline-3-hydroxy-5-carboxylate => Hydroxyproline. Hydroxyproline + NAD+ <=> L-1-Pyrroline-3-hydroxy-5-carboxylate + NADH + H+ (R03291, EC 1.5.1.2). Catalysed by pyrroline-5-carboxylate reductase: proC.
L-1-Pyrroline-3-hydroxy-5-carboxylate => Hydroxyproline. Hydroxyproline + NADP+ <=> L-1-Pyrroline-3-hydroxy-5-carboxylate + NADPH + H+ (R03293, EC 1.5.1.2). Catalysed by pyrroline-5-carboxylate reductase: proC.
Peptide => L-Proline. Peptide + H2O <=> L-Proline + Peptide (R00135, EC 3.4.11.5). Catalysed by proline iminopeptidase: pip (QJT81_19730).

Modules complete in this genome
Proline biosynthesis, glutamate => proline (M00015)
